# Ubiquinone and other terpenoid-quinone biosynthesis - Apibacter sp. B2966
KEGG pathway apib00130
Organism: Apibacter sp. B2966 (Prokaryotes > Bacteria > Bacteroidota > Apibacter)
Derived from the reference map by orthology, which does not show that the pathway is active here.
Class: Metabolism > Metabolism of cofactors and vitamins

[Menaquinone biosynthesis, chorismate (+ polyprenyl-PP) => menaquinol (module M00116, partly present)]
1) Chorismate <=> Isochorismate (R01717, EC 5.4.4.2). Catalysed by isochorismate synthase: G8C43_03015.
2) Isochorismate => 2-Succinyl-5-enolpyruvyl-6-hydroxy-3-cyclohexene-1-carboxylate. Isochorismate + 2-Oxoglutarate <=> 2-Succinyl-5-enolpyruvyl-6-hydroxy-3-cyclohexene-1-carboxylate + CO2 (R08165, EC 2.2.1.9). Catalysed by 2-succinyl-5-enolpyruvyl-6-hydroxy-3-cyclohexene-1-carboxylate synthase: menD (G8C43_09165).
3) 2-Succinyl-5-enolpyruvyl-6-hydroxy-3-cyclohexene-1-carboxylate => (1R,6R)-6-Hydroxy-2-succinylcyclohexa-2,4-diene-1-carboxylate. Reaction R08166. No gene is listed for this step.
4) (1R,6R)-6-Hydroxy-2-succinylcyclohexa-2,4-diene-1-carboxylate => 2-Succinylbenzoate. Reaction R04031. No gene is listed for this step.
5) 2-Succinylbenzoate => 2-Succinylbenzoyl-CoA. ATP + 2-Succinylbenzoate + CoA <=> AMP + Diphosphate + 2-Succinylbenzoyl-CoA (R04030, EC 6.2.1.26). Catalysed by o-succinylbenzoate---CoA ligase: G8C43_08910.
6) 2-Succinylbenzoyl-CoA <=> 1,4-Dihydroxy-2-naphthoyl-CoA. 2-Succinylbenzoyl-CoA <=> 1,4-Dihydroxy-2-naphthoyl-CoA + H2O (R07263, EC 4.1.3.36). Catalysed by naphthoate synthase: menB (G8C43_07030).
7) 1,4-Dihydroxy-2-naphthoyl-CoA => 1,4-Dihydroxy-2-naphthoate. 1,4-Dihydroxy-2-naphthoyl-CoA + H2O <=> 1,4-Dihydroxy-2-naphthoate + CoA (R07262, EC 3.1.2.28). Catalysed by 1,4-dihydroxy-2-naphthoyl-CoA hydrolase: G8C43_03010.
8) 1,4-Dihydroxy-2-naphthoate + all-trans-Polyprenyl diphosphate => Demethylmenaquinol. all-trans-Polyprenyl diphosphate + 1,4-Dihydroxy-2-naphthoate <=> Demethylmenaquinol + Diphosphate + CO2 (R10757, EC 2.5.1.74). Catalysed by 1,4-dihydroxy-2-naphthoate polyprenyltransferase: menA (G8C43_07335).
9) Demethylmenaquinol => Menaquinol. Demethylmenaquinol + S-Adenosyl-L-methionine <=> Menaquinol + S-Adenosyl-L-homocysteine (R09736, EC 2.1.1.163). Catalysed by demethylmenaquinone methyltransferase / 2-methoxy-6-polyprenyl-1,4-benzoquinol methylase: ubiE (G8C43_07665).

[Further reactions]
- 2-Methoxy-6-all-trans-polyprenyl-1,4-benzoquinol => 5-Methoxy-2-methyl-3-(all-trans-polyprenyl)benzene-1,4-diol. S-Adenosyl-L-methionine + 2-Methoxy-6-all-trans-polyprenyl-1,4-benzoquinol <=> S-Adenosyl-L-homocysteine + 5-Methoxy-2-methyl-3-(all-trans-polyprenyl)benzene-1,4-diol (R09737, EC 2.1.1.201). Catalysed by demethylmenaquinone methyltransferase / 2-methoxy-6-polyprenyl-1,4-benzoquinol methylase: ubiE.
- 2-Polyprenyl-6-methoxy-1,4-benzoquinone + S-Adenosyl-L-methionine <=> 2-Polyprenyl-3-methyl-6-methoxy-1,4-benzoquinone + S-Adenosyl-L-homocysteine (R08774). Catalysed by demethylmenaquinone methyltransferase / 2-methoxy-6-polyprenyl-1,4-benzoquinol methylase: ubiE.
